Gluconeogenesis in Clostridium manihotivorum

Class: Carbohydrate biosynthesis. Proteins placed by automatic annotation (unreviewed entries).

Member: glucose-6-phosphate isomerase (EC 5.3.1.9). Genes: pgi (C1I91_05685, A0A3R5QS40)
  alpha-D-glucose 6-phosphate = beta-D-fructose 6-phosphate [RHEA:11816]
Member: triose-phosphate isomerase (EC 5.3.1.1). Genes: tpiA (C1I91_24760, A0A410DZW5)
  D-glyceraldehyde 3-phosphate = dihydroxyacetone phosphate [RHEA:18585]
Member: L-serine ammonia-lyase (EC 4.3.1.17). Genes: sdaAB (C1I91_25010, A0A410DZZ9)
  L-serine = pyruvate + NH4(+) [RHEA:19169]
